IMP biosynthesis via salvage pathway in Ureibacillus sinduriensis BLB-1 = JCM 15800

Class: Purine metabolism. Proteins placed by automatic annotation (unreviewed entries).

Sub-pathway: IMP from hypoxanthine
Step 1 of 1: hypoxanthine phosphoribosyltransferase (EC 2.4.2.8). Genes: CD33_02500 (A0A0A3HY64)
  IMP + diphosphate = hypoxanthine + 5-phospho-alpha-D-ribose 1-diphosphate [RHEA:17973]
  GMP + diphosphate = guanine + 5-phospho-alpha-D-ribose 1-diphosphate [RHEA:25424]
